A KEGG organism pathway
Organism: Spirosoma endbachense (Prokaryotes > Bacteria > Bacteroidota > Spirosoma)
Derived from the reference map by orthology, which does not show that the pathway is active here.

[Reactions]
- L-Glutamate => gamma-L-Glutamyl-L-cysteine. ATP + L-Glutamate + L-Cysteine <=> ADP + Orthophosphate + gamma-L-Glutamyl-L-cysteine (R00894, EC 6.3.2.2). Catalysed by glutamate---cysteine ligase / carboxylate-amine ligase: GJR95_02390.
- 5-Oxoproline => L-Glutamate. ATP + 5-Oxoproline + 2 H2O <=> ADP + Orthophosphate + L-Glutamate (R00251, EC 3.5.2.9). Catalysed by 5-oxoprolinase (ATP-hydrolysing): GJR95_12165.
- NADPH + Glutathione disulfide => NADP+ + Glutathione. 2 Glutathione + NADP+ <=> Glutathione disulfide + NADPH + H+ (R00115, EC 1.8.1.7). Catalysed by glutathione reductase (NADPH): GJR95_35515.
- Glutathione => Glutathione disulfide. Hydrogen peroxide + 2 Glutathione <=> Glutathione disulfide + 2 H2O (R00274, EC 1.11.1.9). Catalysed by glutathione peroxidase: GJR95_20100.
- Glutathione => Cys-Gly + L-Glutamate. Glutathione + H2O <=> Cys-Gly + L-Glutamate (R00494, EC 3.4.19.13). Catalysed by gamma-glutamyltranspeptidase / glutathione hydrolase: ggt (GJR95_00050), ggt (GJR95_09020), ggt (GJR95_22825).
- Cys-Gly => Glycine + L-Cysteine. Cys-Gly + H2O <=> L-Cysteine + Glycine (R00899, EC 3.4.11.1, 3.4.11.2). Catalysed by leucyl aminopeptidase: GJR95_02050; aminopeptidase N: GJR95_12720.
- Glutathione + L-Amino acid => (5-L-Glutamyl)-L-amino acid + Cys-Gly. Glutathione + L-Amino acid <=> Cys-Gly + (5-L-Glutamyl)-L-amino acid (R01262, EC 2.3.2.2). Catalysed by gamma-glutamyltranspeptidase / glutathione hydrolase: ggt.
- R-S-Glutathione => R-S-Cysteinylglycine + L-Glutamate. R-S-Glutathione + H2O <=> R-S-Cysteinylglycine + L-Glutamate (R03916, EC 2.3.2.2). Catalysed by gamma-glutamyltranspeptidase / glutathione hydrolase: ggt.
- R-S-Cysteinylglycine => S-Substituted L-cysteine + Glycine. R-S-Cysteinylglycine + H2O <=> S-Substituted L-cysteine + Glycine (R04951, EC 3.4.11.1, 3.4.11.2). Catalysed by leucyl aminopeptidase: GJR95_02050; aminopeptidase N: GJR95_12720.
- NADP+ => NADPH. Isocitrate + NADP+ <=> 2-Oxoglutarate + CO2 + NADPH + H+ (R00267, EC 1.1.1.42). Catalysed by isocitrate dehydrogenase: GJR95_09495.
- NADP+ => NADPH. 6-Phospho-D-gluconate + NADP+ <=> D-Ribulose 5-phosphate + CO2 + NADPH + H+ (R01528, EC 1.1.1.44). Catalysed by 6-phosphogluconate dehydrogenase: gnd (GJR95_01125), gnd (GJR95_29225).
- NADP+ => NADPH. beta-D-Glucose 6-phosphate + NADP+ <=> D-Glucono-1,5-lactone 6-phosphate + NADPH + H+ (R02736, EC 1.1.1.363, 1.1.1.49). Catalysed by glucose-6-phosphate 1-dehydrogenase: zwf (GJR95_08245).

Name of this pathway: Glutathione metabolism - Spirosoma endbachense
KEGG pathway senf00480
Class: Metabolism > Metabolism of other amino acids
